# Coenzyme metabolism > pyridoxalphosphate biosynthesis > pyridoxal 5'-phosphate synthase complex

Organism: Panicum hallii
Source: MapMan bin assignment (PLAZA 5.0)

Coenzyme metabolism > pyridoxalphosphate biosynthesis > pyridoxal 5'-phosphate synthase complex > synthase component (2):
- Pahal.2G000300
- Pahal.8G269000

Coenzyme metabolism > pyridoxalphosphate biosynthesis > pyridoxal 5'-phosphate synthase complex > glutaminase component (1):
- Pahal.1G024300

Identifier: 7.7.1
Parent bin: Coenzyme metabolism > pyridoxalphosphate biosynthesis
Child terms with annotated genes: Coenzyme metabolism > pyridoxalphosphate biosynthesis > pyridoxal 5'-phosphate synthase complex > synthase component (2); Coenzyme metabolism > pyridoxalphosphate biosynthesis > pyridoxal 5'-phosphate synthase complex > glutaminase component (1)
